# Sulfur relay system - Undibacterium sp. KW1
KEGG pathway und04122
Organism: Undibacterium sp. KW1 (Prokaryotes > Bacteria > Betaproteobacteria > Undibacterium)
Projected from a reference pathway through KEGG orthologs, so not all of it need apply to this organism.
Only part of this genome's gene assignments is listed here.
Class: Genetic Information Processing > Folding, sorting and degradation

Ubiquitin and ubiquitin-like proteins (Ubls) are signalling messengers that control many cellular functions, such as cell proliferation, apoptosis, and DNA repair. It is suggested that Ub-protein modification evolved from prokaryotic sulfurtransfer systems. Molybdenum cofactor (Moco) and thiamin are sulfur-containing cofactors whose biosynthesis includes a key sulfur transfer step that uses unique sulfur carrier proteins, MoaD and ThiS. Ubiquitin, MoaD, and ThiS are all structurally related proteins whose C-termini are activated through adenylation by homologous E1-like enzymes. s2T biosynthesis may share similar chemistry with Moco and thiamin synthesis. In Saccharomyces cerevisiae, Urm1 and Uba4 function as part of a ubl protein conjugation system, though they have sequence homology to bacterial sulfur-transfer enzymes and the ability to function in sulfur transfer.

Interactions and regulation (reference wiring, genes placed by orthology):
- iscS activates UNDKW_4738 [TST].
- moaD binds UNDKW_1234 [moeB]/UNDKW_5220 [moeB].
- moaD activates moaE.
- iscS activates UNDKW_1234 [moeB]/UNDKW_5220 [moeB].

Genes:
- mnmA (UNDKW_0976): tRNA-specific 2-thiouridylase MnmA [K00566; EC 2.8.1.13]
- UNDKW_4738: sulfurtransferase [K01011; EC 2.8.1.1, 2.8.1.2]
- moaE (UNDKW_2136): molybdenum cofactor biosynthesis protein MoaE [K03635; EC 2.8.1.12]
- moaD (UNDKW_2135): sulfur-carrier protein [K03636]
- moaC (UNDKW_3819): cyclic pyranopterin monophosphate synthase accessory protein [K03637; EC 4.6.1.17]
- moaA (UNDKW_2791): cyclic pyranopterin monophosphate synthase [K03639; EC 4.1.99.22]
- UNDKW_4657: hypothetical protein [K03639; EC 4.1.99.22]
- mogA (UNDKW_2053): molybdopterin adenylyltransferase [K03831; EC 2.7.7.75]
- iscS (UNDKW_2646): cysteine desulfurase IscS [K04487; EC 2.8.1.7]
- UNDKW_1234: hypothetical protein [K21029; EC 2.7.7.80]
- UNDKW_5220: molybdopterin biosynthesis protein MoeB [K21029; EC 2.7.7.80]
